# Biosynthesis of various plant secondary metabolites - Serratia ficaria
KEGG pathway sfj00999
Organism: Serratia ficaria (Prokaryotes > Bacteria > Enterobacteria > Serratia)
Projected from a reference pathway through KEGG orthologs, so not all of it need apply to this organism.
Class: Metabolism > Biosynthesis of other secondary metabolites

## Reactions
L-Methionine => S-Adenosyl-L-methionine. Orthophosphate + Diphosphate + S-Adenosyl-L-methionine <=> ATP + L-Methionine + H2O (R00177, EC 2.5.1.6). Catalysed by S-adenosylmethionine synthetase: metK (SAMEA4384070_4094).
cis-beta-D-Glucosyl-2-hydroxycinnamate => cis-2-Hydroxycinnamate. cis-beta-D-Glucosyl-2-hydroxycinnamate + H2O <=> cis-2-Hydroxycinnamate + D-Glucose (R04998, EC 3.2.1.21). Catalysed by beta-glucosidase: bglX (SAMEA4384070_1433).
3-Dehydroshikimate => 3,5-Dehydroshikimate. 3-Dehydroshikimate + NADP+ <=> 3,5-Dehydroshikimate + NADPH + H+ (R12885, EC 1.1.1.25). Catalysed by shikimate dehydrogenase: aroE (SAMEA4384070_4473).
